Valine, leucine and isoleucine biosynthesis - Vagococcus coleopterorum
KEGG pathway vah00290
Organism: Vagococcus coleopterorum (Prokaryotes > Bacteria > Bacilli > Vagococcus)
Projected from a reference pathway through KEGG orthologs, so not all of it need apply to this organism.
Only part of this genome's gene assignments is listed here.
Class: Metabolism > Amino acid metabolism

[Reactions]
* L-Threonine => 2-Oxobutanoate. L-Threonine <=> 2-Oxobutanoate + Ammonia (R00996, EC 4.3.1.19). Catalysed by threonine dehydratase: tdcB (G7081_03650).
